Pectin degradation in Salegentibacter echinorum

Class: Glycan metabolism. Proteins placed by automatic annotation (unreviewed entries).

Sub-pathway: 2-dehydro-3-deoxy-D-gluconate from pectin
Step 4 of 5: 5-dehydro-4-deoxy-D-glucuronate isomerase (EC 5.3.1.17). Genes: kduI (SAMN05444483_105142, A0A1M5HGN2)
  5-dehydro-4-deoxy-D-glucuronate = 3-deoxy-D-glycero-2,5-hexodiulosonate [RHEA:23896]
